Vitamin B6 metabolism in Flavobacteria bacterium BBFL7
Subsystem of Flavobacteria_sp._BBFL7_SEED_model (yw595/SEED), a genome-scale metabolic model of Flavobacteria bacterium BBFL7. It holds 7 reactions and 7 genes.
The model file names no subsystems; reactions are grouped by the subsystem or pathway that their identifiers have in BiGG, VMH, KEGG or MetaCyc, so a group may be only a fragment of its pathway.

- H2O + NAD + D-Erythrose4-phosphate <-> NADH + 2 H+ + 4-Phosphoerythronate in the cytosol. D-erythrose 4-phosphate:NAD+ oxidoreductase (EC 1.2.1.72), encoded by (peg.1709) or (peg.487) or (peg.386).
- H2O + O2 + Pyridoxamine phosphate -> NH3 + Pyridoxal phosphate + H2O2 in the cytosol. Pyridoxamine-5'-phosphate:oxygen oxidoreductase (deaminating) (EC 1.4.3.5), encoded by peg.1151.
- 2-Oxoglutarate + 4-(Phosphonooxy)-threonine <-> L-Glutamate + 2-Oxo-3-hydroxy-4-phosphobutanoate in the cytosol. O-Phospho-4-hydroxy-L-threonine:2-oxoglutarate aminotransferase (EC 2.6.1.52), encoded by peg.242.
- H+ + 2-Amino-3-oxo-4-phosphonooxybutyrate -> CO2 + 3-Amino-2-oxopropyl phosphate in the cytosol. rxn05116, spontaneous (no gene).
- 1-deoxy-D-xylulose5-phosphate + 3-Amino-2-oxopropyl phosphate -> 2 H2O + Phosphate + 2 H+ + Pyridoxine phosphate in the cytosol. pyridoxine 5'-phosphate synthase (EC 2.6.99.2), encoded by peg.2134.
- O2 + Pyridoxine phosphate -> Pyridoxal phosphate + H2O2 in the cytosol. Pyridoxine 5-phosphate:oxygen oxidoreductase (deaminating) (EC 1.4.3.5), encoded by peg.1151.
- L-Glutamine + Glyceraldehyde3-phosphate + D-Ribulose5-phosphate -> 3 H2O + Phosphate + Pyridoxal phosphate + L-Glutamate + 2 H+ in the cytosol. rxn05144, encoded by AUTOCOMPLETION.

Genes: peg.1709, peg.487, peg.386, peg.2134, peg.1151, peg.242, AUTOCOMPLETION